DNA strand Elongation

Organism: Malus domestica
Source: Plant Reactome R-MDO-9675823; GO: DNA strand elongation involved in DNA replication (GO:0006271)

Inferred computationally, by protein orthology, from the curated rice pathway; names of forms and residue numbers follow that pathway's proteins.

Part of: Synthesis of DNA
Sub-pathways:
- Lagging strand synthesis
- Leading strand synthesis

Members (sub-pathways included) (25): LOC103401388, LOC103401724, LOC103419136, LOC103420106, LOC103423184, LOC103429235, LOC103432731, LOC103448783, LOC103452171, LOC103454327, LOC103456110, MD02G0149700, MD02G0203100, MD03G0201700, MD04G0037100, MD04G0058700, MD07G0023400, MD07G0057900, MD09G0074400, MD11G0067800, MD13G0099100, MD13G0199300, MD15G0297100, MD16G0099100, MD16G0108500